Oxidative Phosphorylation in Desulfurobacterium thermolithotrophum DSM 11699
Subsystem of EMBL GEMs Desulfurobacterium thermolithotrophum DSM 11699, a genome-scale metabolic model of Desulfurobacterium thermolithotrophum DSM 11699. It holds 12 reactions and 3 genes.
The model file names no subsystems; reactions are grouped by the subsystem or pathway that their identifiers have in BiGG, VMH, KEGG or MetaCyc, so a group may be only a fragment of its pathway.

reaction | equation | compartment | EC | gene rule | PMID
Cytochrome oxidase bd (ubiquinol-8: 2 protons) (periplasm) | 2 H+ [cytosol] + 0.5 O2 [cytosol] + Ubiquinol-8 [cytosol] => H2O [cytosol] + Ubiquinone-8 [cytosol] + 2 H+ [periplasm] | several | - | - | -
Hydrogenase (ubiquinone-8: 2 protons) | 2 H+ [cytosol] + H2 [cytosol] + Ubiquinone-8 [cytosol] => Ubiquinol-8 [cytosol] + 2 H+ [extracellular space] | several | - | WP_013638065.1 and WP_013638066.1 | -
Hydrogenase (ubiquinone-8: 2 protons) (periplasm) | 2 H+ [cytosol] + H2 [cytosol] + Ubiquinone-8 [cytosol] => Ubiquinol-8 [cytosol] + 2 H+ [periplasm] | several | - | WP_013638065.1 and WP_013638066.1 | -
Nitrite Reductase (NADH) | 5 H+ + 3 NADH + Nitrite => 2 H2O + 3 NAD+ + Ammonium | cytosol | 1.7.1.4 | - | -
Thioredoxin reductase (NADPH) | H+ + NADPH + Oxidized thioredoxin => NADP+ + Reduced thioredoxin | cytosol | 1.8.1.9 | WP_013638795.1 | -
Dimethyl sulfoxide reductase (Menaquinol 8) | Menaquinol 8 [cytosol] + Dimethyl sulfoxide [extracellular space] => Menaquinone 8 [cytosol] + Dimethyl sulfide [extracellular space] + H2O [extracellular space] | several | - | - | -
Hydrogenase (menaquinone8: 2 protons) (periplasm) | 2 H+ [cytosol] + H2 [cytosol] + Menaquinone 8 [cytosol] => Menaquinol 8 [cytosol] + 2 H+ [periplasm] | several | - | WP_013638065.1 and WP_013638066.1 | -
Trithionate Reductase | Menaquinol 8 [cytosol] + Trithionate [periplasm] => 4 H+ [cytosol] + Menaquinone 8 [cytosol] + Sulfite [periplasm] + Thiosulfate [periplasm] | several | - | - | -
Dimethyl sulfoxide reductase (Demethylmenaquinol 8) | 2-Demethylmenaquinol 8 [cytosol] + Dimethyl sulfoxide [extracellular space] => 2-Demethylmenaquinone 8 [cytosol] + Dimethyl sulfide [extracellular space] + H2O [extracellular space] | several | - | - | -
Hydrogenase (Demethylmenaquinone-8: 2 protons) | 2-Demethylmenaquinone 8 [cytosol] + 2 H+ [cytosol] + H2 [cytosol] => 2-Demethylmenaquinol 8 [cytosol] + 2 H+ [extracellular space] | several | 1.18.99.1 | WP_013638065.1 and WP_013638066.1 | -
Tetrathionate Dehydrogenase Demethylmenaquinol 8 periplasm | 2-Demethylmenaquinol 8 [cytosol] + Tetrathionate [periplasm] => 2-Demethylmenaquinone 8 [cytosol] + 2 H+ [periplasm] + 2 Thiosulfate [periplasm] | several | - | - | -
Hydrogenase (Demethylmenaquinone-8: 2 protons) (periplasm) | 2-Demethylmenaquinone 8 [cytosol] + 2 H+ [cytosol] + H2 [cytosol] => 2-Demethylmenaquinol 8 [cytosol] + 2 H+ [periplasm] | several | 1.18.99.1 | WP_013638065.1 and WP_013638066.1 | -